MapMan bin: Cell cycle organisation > mitosis and meiosis > meiotic recombination > meiotic crossover > RTR Holliday junction dissolution complex > helicase component RecQ4A
Species: Triticum aestivum
Database: MapMan bin assignment (PLAZA 5.0)
Identifier: 13.3.5.5.3.1
Parent bin: Cell cycle organisation > mitosis and meiosis > meiotic recombination > meiotic crossover > RTR Holliday junction dissolution complex

Genes assigned to this bin (3):
- LOC123053342 (ATP-dependent DNA helicase Q-like 4A)
- LOC123045493 (ATP-dependent DNA helicase Q-like 4A)
- LOC123189243 (ATP-dependent DNA helicase Q-like 4A)
